EMBL GEMs Borrelia miyamotoi LB 2001, a genome-scale metabolic model of Borrelia miyamotoi LB 2001: subsystems with one or two reactions
The model file names no subsystems; reactions are grouped by the subsystem or pathway that their identifiers have in BiGG, VMH, KEGG or MetaCyc, so a group may be only a fragment of its pathway.

Benzoate degradation
1. 3-oxoadipyl-CoA thiolase, EC 2.3.1.174
   CoA + 3-Oxoadipyl-CoA -> Acetyl-CoA + Succinyl-CoA  (cytosol)
   Genes: WP_020954503.1

Aminosugars metabolism
1. Phosphoacetylglucosamine mutase, EC 5.4.2.3
   N-Acetyl-D-glucosamine 6-phosphate <-> N-Acetyl-D-glucosamine 1-phosphate  (cytosol)

Pyruvate metabolism
1. Acetate kinase, EC 2.7.2.15
   Acetate + ATP <-> Acetyl phosphate + ADP  (cytosol)
   Genes: WP_020954981.1
2. Phosphotransacetylase, EC 2.3.1.8
   Acetyl-CoA + Phosphate <-> Acetyl phosphate + CoA  (cytosol)
   Genes: WP_020954951.1

Nucleotides and nucleic acids
1. Deoxycytidine kinase, EC 2.7.1.145, 2.7.1.213, 2.7.1.74
   ATP + Deoxycytidine -> ADP + DCMP + H+  (cytosol)
   Genes: WP_020954625.1

Nucleotide Metabolism
1. Adenylate kinase (Inorganic triphosphate), EC 2.7.4.3
   AMP + Inorganic triphosphate <-> ADP + Diphosphate  (cytosol)
   Genes: WP_020954792.1
2. CTP synthase  NH3, EC 6.3.4.2
   ATP + Ammonium + UTP -> ADP + CTP + 2 H+ + Phosphate  (cytosol)
   Genes: WP_020954942.1

Nucleotides
1. Adenylate kinase (d form)
   DAMP + DATP <-> 2 DADP  (cytosol)
   Genes: WP_020954792.1
2. Adenylate kinase
   CTP + DCMP <-> CDP + DCDP  (cytosol)

IMP Biosynthesis
1. Phosphoribosylaminoimidazole carboxylase, EC 4.1.1.21
   5-amino-1-(5-phospho-D-ribosyl)imidazole + CO2 <-> 5-amino-1-(5-phospho-D-ribosyl)imidazole-4-carboxylate + H+  (cytosol)

Alanine and Aspartate Metabolism
1. Alanine racemase, EC 5.1.1.1
   L-Alanine <-> D-Alanine  (cytosol)
   Genes: WP_020954547.1
2. Asparagine synthetase, EC 6.3.1.1
   L-Aspartate + ATP + Ammonium -> AMP + L-Asparagine + H+ + Diphosphate  (cytosol)

Glycerolipid metabolism
1. Alcohol dehydrogenase  glycerol  NADP, EC 1.1.1.72
   D-Glyceraldehyde + H+ + NADPH -> Glycerol + NADP+  (cytosol)

Ubiquinone Biosynthesis
1. S-adenosylmethione:2-demthylmenaquinone methyltransferase (menaquinone 8)
   2-Demethylmenaquinone 8 + S-Adenosyl-L-methionine + H+ -> S-Adenosyl-L-homocysteine + Menaquinol 8  (cytosol)

Urea cycle/amino group metabolism
1. Arginase, EC 3.5.3.1
   L-Arginine + H2O -> Ornithine + Urea  (cytosol)

ARG transport
1. Arginine/ornithine antiporter
   Ornithine [cytosol] + L-Arginine [extracellular space] <-> L-Arginine [cytosol] + Ornithine [extracellular space]

Aromatic Compound degradation
1. Benzoate CoA ligase, EC 6.2.1.25
   ATP + CoA + 4 H+ + Benzoate -> AMP + Diphosphate + Benzoyl-CoA  (cytosol)
2. Benzoylsuccinyl-CoA thiolase
   CoA + 4 H+ + O-Succinylbenzoyl-CoA <-> Succinyl-CoA + Benzoyl-CoA  (cytosol)

Transport, Outer Membrane
1. Butanol transport via diffusion (extracellular to periplasm)
   Butanol [extracellular space] <-> Butanol [periplasm]
2. Fe-enterobactin transport via ton system (extracellular)
   Fe-enterobactin [extracellular space] + H+ [periplasm] -> H+ [cytosol] + Fe-enterobactin [periplasm]

Nitrogen metabolism
1. Carbamate kinase, EC 2.7.2.2
   ATP + CO2 + Ammonium <-> ADP + Carbamoyl phosphate + 2 H+  (cytosol)
   Genes: WP_020955202.1

Secondary transporters
1. Chorismate transport inout via proton symport
   H+ [extracellular space] + Chorismate [extracellular space] <-> Chorismate [cytosol] + H+ [cytosol]

Purine metabolism
1. Deoxyadenosine kinase, EC 2.7.1.76
   ATP + Deoxyadenosine -> ADP + DAMP + H+  (cytosol)
   Genes: WP_020954625.1
2. Nucleoside diphosphate kinase  ATPIDP, EC 2.7.4.6
   ATP + IDP -> ADP + ITP  (cytosol)
   Genes: WP_020954838.1

Other Amino Acid Metabolism
1. D amino acid oxidase, EC 1.4.3.3
   D-Alanine + H2O + O2 -> Hydrogen peroxide + Ammonium + Pyruvate  (cytosol)
   Genes: WP_020955118.1

Phenylacetyl-CoA pathway
1. 1,2-Dihydroxy-1,2-dihydrophenylacetyl-CoA Hydratase/Isomerase/Ketothiolase complex
   CoA + 2 H2O + 1,2-Dihydroxy-1,2-dihydrophenylacetyl-CoA -> (3S)-3-Hydroxyadipyl-CoA + Acetyl-CoA + H+ + H2  (cytosol)

Polyprenyl Metabolism
1. Decaprenyl synthase, EC 2.5.1.91
   Farnesyl diphosphate + 7 Isopentenyl diphosphate -> 7 Diphosphate + All trans Decaprenyl diphosphate  (cytosol)
2. Undecaprenyl-diphosphate synthase
   Isopentenyl diphosphate + All trans Decaprenyl diphosphate -> Diphosphate + Undecaprenyl diphosphate  (cytosol)
   Genes: WP_020954514.1

Fatty acid activation
1. Fatty acid  CoA ligase  hexadecanoate, EC 6.2.1.3
   ATP + CoA + Hexadecanoate (n-C16:0) -> AMP + Palmitoyl-CoA (n-C16:0CoA) + Diphosphate  (cytosol)
   Genes: WP_020954532.1 or WP_020954955.1
2. Fatty acid  CoA ligase  hexadecenoate
   ATP + CoA + Hexadecenoate (n-C16:1) -> AMP + Hexadecenoyl-CoA (n-C16:1CoA) + Diphosphate  (cytosol)

Glycine and Serine Metabolism
1. Glycine hydroxymethyltransferase, reversible, EC 2.1.2.1
   L-Serine + 5,6,7,8-Tetrahydrofolate <-> Glycine + H2O + 5,10-Methylenetetrahydrofolate  (cytosol)
   Genes: WP_043867879.1
2. L-threonine dehydrogenase, EC 1.1.1.103
   NAD+ + L-Threonine -> L-2-Amino-3-oxobutanoate + H+ + NADH  (cytosol)

Glutamate metabolism
1. Glutamine synthetase, EC 6.3.1.2
   ATP + L-Glutamate + Ammonium -> ADP + L-Glutamine + H+ + Phosphate  (cytosol)

DGLU transport
1. D glutamate transport in via proton symport
   H+ [extracellular space] + D-Glutamate [extracellular space] -> D-Glutamate [cytosol] + H+ [cytosol]

Glyoxylate and dicarboxylate metabolism
1. Glycine oxidase, EC 1.4.3.19, 1.4.3.3
   Glycine + H2O + O2 -> Glyoxylate + Hydrogen peroxide + Ammonium  (cytosol)
   Genes: WP_020955118.1
2. Glyoxylate dehydrogenase, EC 1.2.3.5
   Glyoxylate + H2O + O2 -> H+ + Hydrogen peroxide + Oxalate  (cytosol)
   Genes: WP_082002187.1

Glutathione metabolism
1. Glutathione peridoxase, EC 1.11.1.9
   2 Reduced glutathione + Hydrogen peroxide -> Oxidized glutathione + 2 H2O  (cytosol)
   Genes: WP_020954893.1

Tyrosine, Tryptophan, and Phenylalanine Metabolism
1. Phenylalanine transaminase, EC 2.6.1.9
   2-Oxoglutarate + L-Phenylalanine <-> L-Glutamate + Phenylpyruvate  (cytosol)
2. Indolepyruvate ferredoxin oxidoreductase (phenylpyvurate)
   CoA + Phenylpyruvate + Ferredoxin (oxidized form 4:2) <-> CO2 + H+ + Phenylacetyl-CoA + Ferredoxin (reduced form 4:2)  (cytosol)

Amino Acid Metabolism
1. LL-diaminopimelate aminotransferase, EC 2.6.1.83
   LL-2,6-Diaminoheptanedioate + 2-Oxoglutarate -> L-Glutamate + H+ + H2O + 2,3,4,5-Tetrahydrodipicolinate  (cytosol)
2. Pyridoxal-5-phosphate synthase
   Glyceraldehyde 3-phosphate + L-Glutamine + Alpha-D-Ribose 5-phosphate -> L-Glutamate + H+ + 3 H2O + Phosphate + Pyridoxal 5'-phosphate  (cytosol)

Starch and sucrose metabolism
1. Alpha glucosidase, EC 3.2.1.20
   H2O + Maltose -> 2 D-Glucose  (cytosol)
   Genes: WP_020954553.1

Wood Ljungadhl Pathway
1. 5,10-methylenetetrahydrofolate reductase (Ferredoxin) Electron bifurcating
   H+ + 5,10-Methylenetetrahydrofolate + 2 NADH + Ferredoxin (oxidized form 4:2) <-> 5-Methyltetrahydrofolate + 2 NAD+ + Ferredoxin (reduced form 4:2)  (cytosol)

NAD Metabolism
1. Nicotinate-mononucleotide adenylyltransferase, EC 6.3.5.1
   ATP + Deamino-NAD+ + L-Glutamine + H2O -> AMP + L-Glutamate + H+ + NAD+ + Diphosphate  (cytosol)
   Genes: WP_082002175.1

Nicotinate and nicotinamide metabolism
1. NAPRTase, EC 2.4.2.11
   H+ + Nicotinate + 5-Phospho-alpha-D-ribose 1-diphosphate -> Nicotinate D-ribonucleotide + Diphosphate  (cytosol)
   Genes: WP_020954993.1

Biomass and maintenance functions
1. Nucleoside-triphosphatase (ATP), EC 3.6.4.9
   ATP + H2O -> ADP + H+ + Phosphate  (cytosol)
   Genes: WP_020954493.1 or WP_020954891.1 or WP_020955150.1
2. ATP maintenance requirement, EC 3.6.1.15, 3.6.1.3, 3.6.1.5
   ATP + H2O -> ADP + H+ + Phosphate  (cytosol)
   Genes: none (spontaneous)

Arginine and proline metabolism
1. Ornithine carbamoyltransferase, EC 2.1.3.3
   Carbamoyl phosphate + Ornithine <-> L-Citrulline + H+ + Phosphate  (cytosol)
   Genes: WP_043867909.1

Citric Acid Cycle
1. Ferredoxin oxidoreductase
   2-Oxoglutarate + CoA + Ferredoxin (oxidized form 4:2) -> CO2 + H+ + Succinyl-CoA + Ferredoxin (reduced form 4:2)  (cytosol)
2. Succinyl-CoA synthetase (ADP-forming), EC 6.2.1.5
   ATP + CoA + Succinate <-> ADP + Phosphate + Succinyl-CoA  (cytosol)

Photorespiration/Glyoxylate Degredation
1. Oxalate decarboxylase, EC 4.1.1.2
   H+ + Oxalate -> CO2 + Formate  (cytosol)

Folate biosynthesis
1. PABB, EC 2.6.1.85
   Chorismate + Ammonium -> 4-amino-4-deoxychorismate + H2O  (cytosol)

Sulfur metabolism
1. PAPSSH, EC 3.6.2.2
   H2O + 3'-Phosphoadenylyl sulfate -> 2 H+ + Adenosine 3',5'-bisphosphate + Sulfate  (cytosol)

Phenylalanine metabolism
1. Phenylacetyl-CoA oxygenase/reductase
   H2 + O2 + Phenylacetyl-CoA -> 1,2-Dihydroxy-1,2-dihydrophenylacetyl-CoA  (cytosol)

Respiration
1. Polyphosphate kinase
   ATP + Diphosphate -> ADP + Inorganic triphosphate  (cytosol)

Histidine metabolism
1. Phosphoribosylpyrophosphate synthetase, EC 2.7.6.1
   ATP + Alpha-D-Ribose 5-phosphate <-> AMP + H+ + 5-Phospho-alpha-D-ribose 1-diphosphate  (cytosol)
   Genes: WP_020954914.1

Pentose and glucuronate interconversions
1. Ribitol transport in via proton symporter
   H+ [extracellular space] + Ribitol [extracellular space] -> H+ [cytosol] + Ribitol [cytosol]
2. Ribitol dehydrogenase, EC 1.1.1.56
   NAD+ + Ribitol <-> H+ + NADH + D-Ribulose  (cytosol)

Glycine, serine, alanine, and threonine metabolism
1. L-allo-Threonine Aldolase, EC 4.1.2.5
   L-Allo-threonine -> Acetaldehyde + Glycine  (cytosol)
   Genes: WP_043867879.1
2. Threonine aldolase, EC 4.1.2.5
   L-Threonine -> Acetaldehyde + Glycine  (cytosol)
   Genes: WP_043867879.1

Valine, leucine, and isoleucine metabolism
1. Valine transaminase, EC 2.6.1.6
   2-Oxoglutarate + L-Valine <-> 3-Methyl-2-oxobutanoate + L-Glutamate  (cytosol)